Protein lipoylation via endogenous pathway in Octopus sinensis

Class: Protein modification. Proteins placed by automatic annotation (unreviewed entries).

Sub-pathway: protein N(6)-(lipoyl)lysine from octanoyl-[acyl-carrier-protein]
Step 2 of 2: lipoyl synthase (EC 2.8.1.8). Genes: LOC115218405 (A0A6P7T120), LOC115229313 (A0A6P7TTC6)
  [[Fe-S] cluster scaffold protein carrying a second [4Fe-4S](2+) cluster] + N(6)-octanoyl-L-lysyl-[protein] + 2 oxidized [2Fe-2S]-[ferredoxin] + 2 S-adenosyl-L-methionine + 4 H(+) = [[Fe-S] cluster scaffold protein] + N(6)-[(R)-dihydrolipoyl]-L-lysyl-[protein] + 4 Fe(3+) + 2 hydrogen sulfide + 2 5'-deoxyadenosine + 2 L-methionine + 2 reduced [2Fe-2S]-[ferredoxin] [RHEA:16585]

Not placed at a step:
Other members. Genes: LOC115209320 (A0A6P7S5I9)
